RNA processing > RNA 3'-end processing > mRNA polyadenylation > Cleavage Factor I (CF-Im) complex
Salvia bowleyana, MapMan bin assignment (PLAZA 5.0)

Identifier: 16.3.1.4
Parent bin: RNA processing > RNA 3'-end processing > mRNA polyadenylation
Child terms with annotated genes: RNA processing > RNA 3'-end processing > mRNA polyadenylation > Cleavage Factor I (CF-Im) complex > component CPFS5/CFIm25 (2); RNA processing > RNA 3'-end processing > mRNA polyadenylation > Cleavage Factor I (CF-Im) complex > component CPFS6/CFIm68 (1)

RNA processing > RNA 3'-end processing > mRNA polyadenylation > Cleavage Factor I (CF-Im) complex > component CPFS5/CFIm25 (2):
- SalBow1G0498
- SalBow2G0464

RNA processing > RNA 3'-end processing > mRNA polyadenylation > Cleavage Factor I (CF-Im) complex > component CPFS6/CFIm68 (1):
- SalBow2G0913
